Photosystem I in Denitratisoma oestradiolicum DSM 16959

Genome GCF_902813185.1 (Betaproteobacteria); 1 of 17 orthologous groups present.

- Ycf37, Photosystem I assembly protein Ycf37, contains TPR repeats (COG5714): DENOEST_RS11155 (WP_145771360.1, 369 aa)
Not found in this genome: PsaA (COG5701), PsaB (COG5702), PsaC (COG5703), PsaD (COG5704), PsaE (COG5705), PsaF (COG5706), PsaI (COG5707), PsaJ (COG5708), PsaK (COG5709), PsaL (COG5710), PsaM (COG5711), Ycf4 (COG5712), Ycf3 (COG5713), Ycf33 (COG5715), LHCA5 (COG5743), PsaX (COG5745)
